Organism: Lolium perenne
Source: MapMan bin assignment (PLAZA 5.0)

Genes assigned to this bin (1):
- V3.Lp_chr3_0G12574

MapMan bin: Protein biosynthesis > organelle machinery > plastidial ribosome > large ribosomal subunit proteome > component psRPL34
Identifier: 17.7.2.1.29
Parent bin: Protein biosynthesis > organelle machinery > plastidial ribosome > large ribosomal subunit proteome
